Organism: Platysteira castanea. Proteins placed by automatic annotation (unreviewed entries).

Sub-pathway: selenocysteinyl-tRNA(Sec) from L-seryl-tRNA(Sec) (archaeal/eukaryal route)
Step 2 of 2: O-phospho-L-seryl-tRNA(Sec):L-selenocysteinyl-tRNA synthase (EC 2.9.1.2). Genes: Sepsecs (DYACAS_R05413, A0A7K5VUM8)
  O-phospho-L-seryl-tRNA(Sec) + selenophosphate + H2O = L-selenocysteinyl-tRNA(Sec) + 2 phosphate [RHEA:25041]

Pathway: selenocysteinyl-tRNA(Sec) biosynthesis (aminoacyl-trna biosynthesis) in Platysteira castanea.
